Vesicle trafficking > post-Golgi trafficking > target membrane fusion > membrane fusion complexes > Qc-type SNARE components
Micromonas commoda, MapMan bin assignment (PLAZA 5.0)

Identifier: 22.3.5.1.4
Parent bin: Vesicle trafficking > post-Golgi trafficking > target membrane fusion > membrane fusion complexes
Child terms with annotated genes: Vesicle trafficking > post-Golgi trafficking > target membrane fusion > membrane fusion complexes > Qc-type SNARE components > SYP5-group component (1); Vesicle trafficking > post-Golgi trafficking > target membrane fusion > membrane fusion complexes > Qc-type SNARE components > SYP6-group component (1); Vesicle trafficking > post-Golgi trafficking > target membrane fusion > membrane fusion complexes > Qc-type SNARE components > SYP7-group component (1); Vesicle trafficking > post-Golgi trafficking > target membrane fusion > membrane fusion complexes > Qc-type SNARE components > Bs14-group component (2); Vesicle trafficking > post-Golgi trafficking > target membrane fusion > membrane fusion complexes > Qc-type SNARE components > SFT12-group component (1)

Vesicle trafficking > post-Golgi trafficking > target membrane fusion > membrane fusion complexes > Qc-type SNARE components > SYP5-group component (1):
- MCO13G523

Vesicle trafficking > post-Golgi trafficking > target membrane fusion > membrane fusion complexes > Qc-type SNARE components > SYP6-group component (1):
MCO15G081

Vesicle trafficking > post-Golgi trafficking > target membrane fusion > membrane fusion complexes > Qc-type SNARE components > SYP7-group component (1):
- MCO04G541

Vesicle trafficking > post-Golgi trafficking > target membrane fusion > membrane fusion complexes > Qc-type SNARE components > Bs14-group component (2):
MCO11G826, MCO01G105

Vesicle trafficking > post-Golgi trafficking > target membrane fusion > membrane fusion complexes > Qc-type SNARE components > SFT12-group component (1):
MCO11G826
